EMBL GEMs Jeotgalicoccus marinus DSM 19772: Anaplerotic Reactions
Organism: Jeotgalicoccus marinus DSM 19772
5 reactions and 5 genes.
The model file names no subsystems; reactions are grouped by the subsystem or pathway that their identifiers have in BiGG, VMH, KEGG or MetaCyc, so a group may be only a fragment of its pathway.

- L-Malate + NAD+ → CO2 + NADH + Pyruvate in the cytosol. Malic enzyme (NAD) (EC 1.1.1.39), encoded by WP_026866856.1.
- L-Malate + NADP+ → CO2 + NADPH + Pyruvate in the cytosol. Malic enzyme (NADP) (EC 1.1.1.40), encoded by WP_026866856.1.
- H2O + Diphosphate → H+ + 2 Phosphate in the cytosol. Inorganic diphosphatase (EC 3.6.1.1), encoded by WP_026866569.1 or WP_026866852.1 or WP_026867150.1.
- H2O + Inorganic triphosphate → H+ + Phosphate + Diphosphate in the cytosol. Inorganic triphosphatase (EC 3.6.1.25), encoded by WP_026866569.1 or WP_026866852.1.
- ATP + Oxaloacetate → ADP + CO2 + Phosphoenolpyruvate in the cytosol. Phosphoenolpyruvate carboxykinase (EC 4.1.1.49), encoded by WP_026866659.1.

Genes: WP_026866856.1, WP_026866569.1, WP_026866852.1, WP_026867150.1, WP_026866659.1